# Butalbital Action Pathway (SMP0126149, PW127731)

Organism: Homo sapiens
Category: Metabolite Pathway / Drug Action

## Summary
Butalbital is a barbiturate drug used for symptomatic treatment of tension-type headache in various combinations with acetaminophen, aspirin, caffeine, and codeine. It can be found under various brand names including Allzital, Ascomp, Bupap, Butapap, Esgic, Fioricet, Fioricet With Codeine, Fiorinal, Orbivan, Tencon, Trianal, Trianal C, Vanatol, Vanatol S, Vtol, and Zebutal. Butalbital, or 5-allyl-5-isobutylbarbituric acid, is a derivative of barbituric acid which the hydrogens at position 5 are substituted by an allyl group and an isobutyl group. It is a short-to-intermediate acting member of barbiturates that exhibit muscle-relaxing and anti-anxiety properties that produce central nervous system (CNS) depression that ranges from mild sedation to general anesthesia. Butalbital has a low degree of selectivity and a narrow therapeutic index. Typically indicated to manage tension (or muscle contraction) headaches, butalbital is often combined with one or more therapeutic agents, such as acetylsalicylic acid, acetaminophen, aspirin, and caffeine. Butalbital is a CNS depressant that suppresses neuronal excitability, impulse conduction, and the release of neurotransmitters, similar to actions of other barbiturates. Barbiturates primarily mediate suppressive actions on polysynaptic neuronal responses by diminishing facilitation while enhancing inhibition. Inhibition occurs at GABAergic synapses that express GABA-A receptors, which are transmembrane chloride ion channels that bind an inhibitory neurotransmitter GABA, barbiturates, benzodiazepines, neurosteroids, and ethanol. Upon activation, GABA-A receptors allow Cl- influx and K+ efflux into the postjunctional terminal, resulting in inhibition of the postsynaptic neuron. It is suggested that barbiturates, including butalbital, enhances GABA binding to the GABA-A receptors by binding to the α+/β− interface in the intracellular domain (ICD) as an allosteric modulator. Additionally, barbiturates promote benzodiazepine binding to the receptor. Barbiturates potentiate GABA-induced increases in chloride conductance and depress voltage-activated calcium currents while prolonging the duration of GABA-induced chloride channel opening. Butalbital may also inhibit the excitatory effects mediated by AMPA receptors by reducing glutamate-induced depolarizations of the receptor. It is also proposed that barbiturates and opioids may potentiate the analgesic effects of each other when co-administered, although there are inconsistencies across preclinical data. Butalbital is a potentiator of GABA subunits alpha 1 through 6. Some side effects of taking butalbital may include nausea, constipation, tremor, and dry mouth.

## Reactions among these elements
1. Adenosine triphosphate => cAMP + Pyrophosphate; enzyme: Adenylate cyclase type 1 (ADCY1), Adenylyl cyclase complex (ADCY1, ADCY2, ADCY3, ADCY5, ADCY6, ADCY7, ADCY8, ADCY9, ADCY4)
2. Adenosine triphosphate => cAMP + 2 Phosphate; enzyme: Adenylate cyclase type 1 (ADCY1)
3. L-Glutamic acid <=> γ-Aminobutyric acid + Carbon dioxide; enzyme: Glutamate decarboxylase 1 (GAD1)

## Proteins
Gamma-aminobutyric acid receptor subunit beta-2 (GABRB2, P47870); Gamma-aminobutyric acid receptor subunit gamma-2 (GABRG2, P18507); Gamma-aminobutyric acid receptor subunit alpha-1 (GABRA1, P14867); Adenylate cyclase type 1 (ADCY1, Q08828); Vesicular inhibitory amino acid transporter (SLC32A1, Q9H598); Voltage-dependent P/Q-type calcium channel subunit alpha-1A (CACNA1A, O00555); Glutamate decarboxylase 1 (GAD1, Q99259)

## Genes in the diagram
GABBR2

## Compounds and other labels in the diagram
Adenosine triphosphate; Butalbital; Calcium; Carbon dioxide; Chloride ion; L-Glutamic acid; Magnesium; Pyridoxal 5'-phosphate; Pyrophosphate; γ-Aminobutyric acid

## References
PMID 29126136, PMID 11903523, PMID 27378845, PMID 2465923, PMID 15489334, PMID 2847710, PMID 25124326, PMID 27789573, PMID 8264558, PMID 11328646, PMID 169